Organism: Streptomyces collinus Tu 365. Proteins placed by automatic annotation (unreviewed entries).

Sub-pathway: UDP-N-acetyl-alpha-D-glucosamine from N-acetyl-alpha-D-glucosamine 1-phosphate
Step 1 of 1: UDP-N-acetylglucosamine diphosphorylase (EC 2.7.7.23); glucosamine-1-phosphate N-acetyltransferase (EC 2.3.1.157). Genes: glmU (B446_16200, S5USF7)
  N-acetyl-alpha-D-glucosamine 1-phosphate + UTP + H(+) = UDP-N-acetyl-alpha-D-glucosamine + diphosphate [RHEA:13509]
  alpha-D-glucosamine 1-phosphate + acetyl-CoA = N-acetyl-alpha-D-glucosamine 1-phosphate + CoA + H(+) [RHEA:13725]

Pathway: UDP-N-acetyl-alpha-D-glucosamine biosynthesis (nucleotide-sugar biosynthesis) in Streptomyces collinus Tu 365.
